MapMan bin: Protein biosynthesis > aminoacyl-tRNA synthetase activities > phenylalanine-tRNA ligase
Species: Sorghum bicolor
Database: MapMan bin assignment (PLAZA 5.0)
Identifier: 17.2.15
Parent bin: Protein biosynthesis > aminoacyl-tRNA synthetase activities

Genes assigned to this bin (1):
- LOC110434188 (phenylalanine--tRNA ligase, chloroplastic/mitochondrial)
